Nucleotide Salvage Pathway in Actinopolyspora halophila DSM 43834
Subsystem of EMBL GEMs Actinopolyspora halophila DSM 43834, a genome-scale metabolic model of Actinopolyspora halophila DSM 43834. It holds 80 reactions and 62 genes.
The model file names no subsystems; reactions are grouped by the subsystem or pathway that their identifiers have in BiGG, VMH, KEGG or MetaCyc, so a group may be only a fragment of its pathway.

1. Adenosine deaminase (ADA), EC 3.5.4.4
   Adenosine + H+ + H2O → Inosine + Ammonium  (cytosol)
   Genes: WP_017974975.1 or WP_026152360.1 or WP_033375503.1

2. Inosine hydrolase (INSH), EC 3.2.2.8
   H2O + Inosine → Hypoxanthine + D-Ribose  (cytosol)
   Genes: WP_017972857.1 or WP_017974918.1

3. Hypoxanthine dehydrogenase (HXAND), EC 1.17.1.4
   H2O + Hypoxanthine + NAD+ → H+ + NADH + Xanthine  (cytosol)
   Genes: WP_017976258.1 or WP_017976262.1

4. Purine-nucleoside phosphorylase (Xanthosine) (PUNP7), EC 2.4.2.1
   Phosphate + Xanthosine ⇌ Alpha-D-Ribose 1-phosphate + Xanthine  (cytosol)
   Genes: WP_033374528.1

5. Purine-nucleoside phosphorylase (Adenosine) (PUNP1), EC 2.4.2.1
   Adenosine + Phosphate ⇌ Adenine + Alpha-D-Ribose 1-phosphate  (cytosol)
   Genes: WP_033374528.1

6. Purine-nucleoside phosphorylase (Deoxyadenosine) (PUNP2), EC 2.4.2.1
   Deoxyadenosine + Phosphate ⇌ 2-Deoxy-D-ribose 1-phosphate + Adenine  (cytosol)
   Genes: WP_033374528.1

7. Purine-nucleoside phosphorylase (Deoxyguanosine) (PUNP4), EC 2.4.2.4
   Deoxyguanosine + Phosphate ⇌ 2-Deoxy-D-ribose 1-phosphate + Guanine  (cytosol)
   Genes: WP_033374528.1

8. Purine-nucleoside phosphorylase (Deoxyinosine) (PUNP6), EC 2.4.2.4
   Deoxyinosine + Phosphate ⇌ 2-Deoxy-D-ribose 1-phosphate + Hypoxanthine  (cytosol)
   Genes: WP_033374528.1

9. Thymidine phosphorylase (TMDPP), EC 2.4.2.4
   Phosphate + Thymidine ⇌ 2-Deoxy-D-ribose 1-phosphate + Thymine  (cytosol)
   Genes: WP_017976640.1

10. Hypoxanthine phosphoribosyltransferase (Hypoxanthine) (HXPRT), EC 2.4.2.8
   Hypoxanthine + 5-Phospho-alpha-D-ribose 1-diphosphate → IMP + Diphosphate  (cytosol)
   Genes: WP_017972935.1

11. Purine-nucleoside phosphorylase (Inosine) (PUNP5), EC 2.4.2.15
   Inosine + Phosphate ⇌ Hypoxanthine + Alpha-D-Ribose 1-phosphate  (cytosol)
   Genes: WP_033374528.1

12. Purine-nucleoside phosphorylase (Guanosine) (PUNP3), EC 2.4.2.15
   Guanosine + Phosphate ⇌ Guanine + Alpha-D-Ribose 1-phosphate  (cytosol)
   Genes: WP_033374528.1

13. Guanine deaminase (GUAD), EC 3.5.4.3
   Guanine + H+ + H2O → Ammonium + Xanthine  (cytosol)
   Genes: WP_051070272.1

14. Xanthine dehydrogenase (XAND), EC 1.17.1.4
   H2O + NAD+ + Xanthine → H+ + NADH + Urate  (cytosol)
   Genes: WP_017976258.1 or WP_017976262.1

15. Adenylate kinase (ADK1), EC 2.7.4.3
   AMP + ATP ⇌ 2 ADP  (cytosol)
   Genes: WP_017976788.1

16. Adentylate kinase (GTP) (ADK3), EC 2.7.4.4
   AMP + GTP ⇌ ADP + GDP  (cytosol)
   Genes: WP_017976788.1

17. Adenylate cyclase (ADNCYC), EC 4.6.1.1
   ATP → CAMP + Diphosphate  (cytosol)
   Genes: WP_017972680.1 or WP_017976065.1

18. 3',5'-cyclic-nucleotide phosphodiesterase (PDE1), EC 3.1.4.53
   CAMP + H2O → AMP + H+  (cytosol)
   Genes: WP_017976856.1

19. Adenosine kinase (ADNK1), EC 2.7.1.74
   Adenosine + ATP → ADP + AMP + H+  (cytosol)
   Genes: WP_026152304.1

20. ADPribose diphosphatase (ADPRDP), EC 3.6.1.13
   ADPribose + H2O → AMP + 2 H+ + Alpha-D-Ribose 5-phosphate  (cytosol)
   Genes: WP_017972628.1 or WP_017972922.1 or WP_017973643.1 or WP_017973981.1 or WP_017974391.1 or WP_017974613.1

21. Ap4A synthetase (AP4AS), EC 2.7.7
   2 ATP + H+ → P1,P4-Bis(5'-adenosyl) tetraphosphate + Diphosphate  (cytosol)
   Genes: WP_017972948.1

22. Ap4A hydrolase (AP4AH), EC 3.6.1.41
   P1,P4-Bis(5'-adenosyl) tetraphosphate + H2O → 2 ADP + 2 H+  (cytosol)
   Genes: WP_017976536.1

23. ATP amine hydrolysis (spontaneous) (ATPHs), EC 3.5.4.18
   ATP + H+ + H2O → ITP + Ammonium  (cytosol)
   Genes: none (spontaneous)

24. Adentylate kinase (ITP) (ADK4)
   AMP + ITP ⇌ ADP + IDP  (cytosol)
   Genes: WP_017976788.1

25. Nucleoside-triphosphatase (ITP) (NTP10), EC 3.6.1.5
   H2O + ITP → H+ + IDP + Phosphate  (cytosol)
   Genes: WP_017973473.1

26. Nucleoside triphosphate pyrophosphorylase (itp) (NTPP9), EC 3.6.1.8
   H2O + ITP → H+ + IMP + Diphosphate  (cytosol)
   Genes: WP_017976280.1

27. Cytosine deaminase (CSND), EC 3.5.4.1
   Cytosine + H+ + H2O → Ammonium + Uracil  (cytosol)
   Genes: WP_026152569.1 or WP_083921672.1

28. Uracil phosphoribosyltransferase (UPPRT), EC 2.4.2.9
   5-Phospho-alpha-D-ribose 1-diphosphate + Uracil → Diphosphate + UMP  (cytosol)
   Genes: WP_017975993.1 or WP_026152079.1

29. 5'-nucleotidase (UMP) (NTD2), EC 3.1.3.5
   H2O + UMP → Phosphate + Uridine  (cytosol)
   Genes: WP_017972724.1 or WP_017973974.1

30. Uridine kinase  ATPUridine (URIK1), EC 2.7.1.48
   ATP + Uridine → ADP + H+ + UMP  (cytosol)
   Genes: WP_017974009.1

31. UMP kinase (UMPK), EC 2.7.4.4
   ATP + UMP ⇌ ADP + UDP  (cytosol)
   Genes: WP_017974621.1 or WP_026152218.1

32. Uridine kinase (GTP:Uridine) (URIK2), EC 2.7.1.48
   GTP + Uridine → GDP + H+ + UMP  (cytosol)
   Genes: WP_017974009.1

33. Cytidine deaminase (CYTD), EC 3.5.4.5
   Cytidine + H+ + H2O → Ammonium + Uridine  (cytosol)
   Genes: WP_017976641.1

34. ATP:cytidine 5'-phosphotransferase (CYTDK1), EC 2.7.1.48
   ATP + Cytidine → ADP + CMP + H+  (cytosol)
   Genes: WP_017974009.1

35. Cytidine kinase (GTP) (CYTDK2), EC 2.7.1.48
   Cytidine + GTP → CMP + GDP + H+  (cytosol)
   Genes: WP_017974009.1

36. Cytidylate kinase (CMP) (CYTK1), EC 2.7.4.25
   ATP + CMP ⇌ ADP + CDP  (cytosol)
   Genes: WP_017974621.1

37. Nucleoside-diphosphate kinase (ATP:CDP) (NDPK3), EC 2.7.4.6
   ATP + CDP ⇌ ADP + CTP  (cytosol)
   Genes: WP_017973799.1

38. Nucleoside-triphosphatase (CTP) (NTP5), EC 3.6.1.5
   CTP + H2O → CDP + H+ + Phosphate  (cytosol)
   Genes: WP_017973473.1

39. Ribonucleoside-diphosphate reductase (CDP) (RNDR3), EC 1.17.4.1
   CDP + Reduced thioredoxin → DCDP + H2O + Oxidized thioredoxin  (cytosol)
   Genes: WP_017972635.1 or WP_017976160.1

40. Cytidylate kinase (dCMP) (CYTK2), EC 2.7.4.25
   ATP + DCMP ⇌ ADP + DCDP  (cytosol)
   Genes: WP_017974621.1

41. Nucleoside-diphosphate kinase (ATP:dCDP) (NDPK7), EC 2.7.4.6
   ATP + DCDP ⇌ ADP + DCTP  (cytosol)
   Genes: WP_017973799.1

42. DCTP deaminase (DCTPD), EC 3.5.4.13
   DCTP + H+ + H2O → DUTP + Ammonium  (cytosol)
   Genes: WP_026152823.1

43. DUTP diphosphatase (DUTPDP), EC 3.6.1.23
   DUTP + H2O → DUMP + H+ + Diphosphate  (cytosol)
   Genes: WP_026152606.1

44. 5'-nucleotidase (dUMP) (NTD1), EC 3.1.3.89
   DUMP + H2O → Deoxyuridine + Phosphate  (cytosol)
   Genes: WP_017972724.1 or WP_017973974.1

45. Deoxyuridine kinase (ATP:Deoxyuridine) (DURIK1), EC 2.7.1.21
   ATP + Deoxyuridine → ADP + DUMP + H+  (cytosol)

46. Thymidylate synthase (TMDS), EC 2.1.1.45
   DUMP + 5,10-Methylenetetrahydrofolate → 7,8-Dihydrofolate + DTMP  (cytosol)
   Genes: WP_017974123.1 or WP_033376044.1

47. DTMP kinase (DTMPK), EC 2.7.4.9
   ATP + DTMP ⇌ ADP + DTDP  (cytosol)
   Genes: WP_017973458.1

48. Nucleoside-diphosphate kinase (ATP:dTDP) (NDPK4), EC 2.7.4.6
   ATP + DTDP ⇌ ADP + DTTP  (cytosol)
   Genes: WP_017973799.1

49. Nucleoside triphosphate pyrophosphorylase (dttp) (NTPP7), EC 3.6.1.19
   DTTP + H2O → DTMP + H+ + Diphosphate  (cytosol)
   Genes: WP_017976590.1

50. 5'-nucleotidase (dTMP) (NTD5), EC 3.1.3.89
   DTMP + H2O → Phosphate + Thymidine  (cytosol)
   Genes: WP_017972724.1 or WP_017973974.1

51. Thymidine kinase (ATP:thymidine) (TMDK1), EC 2.7.1.21
   ATP + Thymidine → ADP + DTMP + H+  (cytosol)

52. Nucleoside-diphosphate kinase (ATP:dUDP) (NDPK6), EC 2.7.4.6
   ATP + DUDP ⇌ ADP + DUTP  (cytosol)
   Genes: WP_017973799.1

53. Nucleoside triphosphate pyrophosphorylase (dctp) (NTPP3), EC 3.6.1.65
   DCTP + H2O → DCMP + H+ + Diphosphate  (cytosol)
   Genes: WP_017976590.1 or WP_083921737.1

54. Nucleoside triphosphate pyrophosphorylase (ctp) (NTPP4), EC 3.6.1.8
   CTP + H2O → CMP + H+ + Diphosphate  (cytosol)
   Genes: WP_017976590.1 or WP_083921737.1

55. Deoxyadenosine deaminase (DADA), EC 3.5.4.4
   Deoxyadenosine + H+ + H2O → Deoxyinosine + Ammonium  (cytosol)
   Genes: WP_026152360.1 or WP_033375503.1

56. Diguanylate cyclase (DGUNC)
   2 GTP → 2 Diphosphate + Cyclic diguanosine monophosphate  (cytosol)
   Genes: WP_017972587.1 or WP_017972595.1 or WP_017973293.1 or WP_017975116.1 or WP_017975767.1 or WP_017977033.1 or WP_026151914.1 or WP_026151930.1 or WP_083921685.1 or WP_083921741.1

57. GTP diphosphohydrolase (GTPH1), EC 3.6.1.5
   GTP + 2 H2O → GMP + 2 H+ + 2 Phosphate  (cytosol)
   Genes: WP_017976038.1

58. Guanylate kinase (GMP:ATP) (GK1), EC 2.7.4.8
   ATP + GMP ⇌ ADP + GDP  (cytosol)
   Genes: WP_017975983.1

59. GTP amine hydrolysis (spontaneous) (GTPHs)
   GTP + H+ + H2O → Ammonium + XTP  (cytosol)
   Genes: none (spontaneous)

60. Nucleoside triphosphate pyrophosphorylase (xtp) (NTPP11), EC 3.6.1.66
   H2O + XTP → H+ + Diphosphate + Xanthosine 5'-phosphate  (cytosol)
   Genes: WP_017976280.1

61. Linear diguanylate phosphodiesterase (LDGUNPD)
   H2O + 5-Phosphoguanylyl(3->5)guanosine → 2 GMP + H+  (cytosol)

62. Nucleoside-diphosphate kinase (ATP:GDP) (NDPK1), EC 2.7.4.6
   ATP + GDP ⇌ ADP + GTP  (cytosol)
   Genes: WP_017973799.1

63. Nucleoside-diphosphate kinase (ATP:UDP) (NDPK2), EC 2.7.4.6
   ATP + UDP ⇌ ADP + UTP  (cytosol)
   Genes: WP_017973799.1

64. Nucleoside triphosphate pyrophosphorylase (utp) (NTPP8), EC 3.6.1.8
   H2O + UTP → H+ + Diphosphate + UMP  (cytosol)
   Genes: WP_017976590.1

65. Nicotinate-nucleotide adenylyltransferase (NNATr), EC 2.7.7.18
   ATP + H+ + Nicotinate D-ribonucleotide ⇌ Deamino-NAD+ + Diphosphate  (cytosol)
   Genes: WP_026152174.1

66. Nucleoside-triphosphatase (GTP) (NTP3), EC 3.6.5.6
   GTP + H2O → GDP + H+ + Phosphate  (cytosol)
   Genes: WP_017973473.1

67. Nucleoside triphosphate pyrophosphorylase (gtp) (NTPP2), EC 3.6.1.8
   GTP + H2O → GMP + H+ + Diphosphate  (cytosol)
   Genes: WP_017976590.1 or WP_083921512.1

68. Nucleoside triphosphate pyrophosphorylase (atp) (NTPP6), EC 3.6.1.8
   ATP + H2O → AMP + H+ + Diphosphate  (cytosol)
   Genes: WP_017976590.1

69. Nucleoside triphosphate tripolyhydrolase (NTPTP2)
   GTP + H2O → Guanosine + Inorganic triphosphate  (cytosol)
   Genes: WP_033375423.1

70. Ribonucleoside-diphosphate reductase (ADP) (RNDR1), EC 1.17.4.1
   ADP + Reduced thioredoxin → DADP + H2O + Oxidized thioredoxin  (cytosol)
   Genes: WP_017972635.1 or WP_017976160.1

71. Deoxyadenylate kinase (DADK), EC 2.7.4.3
   ATP + DAMP ⇌ ADP + DADP  (cytosol)
   Genes: WP_051070109.1

72. Nucleoside-diphosphate kinase (ATP:dADP) (NDPK8), EC 2.7.4.6
   ATP + DADP ⇌ ADP + DATP  (cytosol)
   Genes: WP_017973799.1

73. Nucleoside triphosphate pyrophosphorylase (datp) (NTPP5), EC 3.6.1.19
   DATP + H2O → DAMP + H+ + Diphosphate  (cytosol)
   Genes: WP_017976590.1

74. Ribonucleoside-diphosphate reductase (GDP) (RNDR2), EC 1.17.4.1
   GDP + Reduced thioredoxin → DGDP + H2O + Oxidized thioredoxin  (cytosol)
   Genes: WP_017972635.1 or WP_017976160.1

75. Deoxyguanylate kinase (dGMP:ATP) (DGK1), EC 2.7.4.8
   ATP + DGMP ⇌ ADP + DGDP  (cytosol)
   Genes: WP_017975983.1

76. Nucleoside-diphosphate kinase (ATP:dGDP) (NDPK5), EC 2.7.4.6
   ATP + DGDP ⇌ ADP + DGTP  (cytosol)
   Genes: WP_017973799.1

77. Nucleoside triphosphate pyrophosphorylase (dgtp) (NTPP1), EC 3.6.1.19
   DGTP + H2O → DGMP + H+ + Diphosphate  (cytosol)
   Genes: WP_017976590.1 or WP_083921512.1

78. Nucleoside triphosphate tripolyhydrolase (NTPTP1), EC 3.1.5.1
   DGTP + H2O → Deoxyguanosine + Inorganic triphosphate  (cytosol)
   Genes: WP_033375423.1

79. Ribonucleoside-diphosphate reductase (UDP) (RNDR4), EC 1.17.4.1
   Reduced thioredoxin + UDP → DUDP + H2O + Oxidized thioredoxin  (cytosol)
   Genes: WP_017972635.1 or WP_017976160.1

80. Xanthosine hydrolase (XTSNH), EC 3.2.2.1
   H2O + Xanthosine → D-Ribose + Xanthine  (cytosol)
   Genes: WP_017972857.1 or WP_017974918.1